Spermidine biosynthesis in Nitrospira defluvii

Class: Amine and polyamine biosynthesis. Proteins placed by automatic annotation (unreviewed entries).

Sub-pathway: spermidine from putrescine
Step 1 of 1: spermidine synthase (EC 2.5.1.16). Genes: speE (NIDE4143, D8P8H9)
  S-adenosyl 3-(methylsulfanyl)propylamine + putrescine = S-methyl-5'-thioadenosine + spermidine + H(+) [RHEA:12721]
